Folate biosynthesis in Halarchaeum sp. CBA1220

Genome GCF_003721175.2 (Euryarchaeota); 5 of 9 orthologous groups present.

- FolE, GTP cyclohydrolase I (COG0302; EC 3.5.4.16): EFA46_RS08720 (WP_123076630.1, 204 aa)
  GTP + H2O = 7,8-dihydroneopterin 3'-triphosphate + formate + H(+)
- FolE2, GTP cyclohydrolase II (COG1469; EC 3.5.4.16): EFA46_RS02005 (WP_123075242.1, 311 aa)
  GTP + H2O = 7,8-dihydroneopterin 3'-triphosphate + formate + H(+)
- NIF3, GTP cyclohydrolase II (COG0327; EC 3.5.4.16): EFA46_RS01130 (WP_123075560.1, 254 aa)
  GTP + H2O = 7,8-dihydroneopterin 3'-triphosphate + formate + H(+)
- FolP, Dihydropteroate synthase (COG0294; EC 2.5.1.15): EFA46_RS06615 (WP_123074055.1, 834 aa), EFA46_RS08930 (WP_176969855.1, 374 aa)
  (7,8-dihydropterin-6-yl)methyl diphosphate + 4-aminobenzoate = 7,8-dihydropteroate + diphosphate
- FolC, Folylpolyglutamate synthase/Dihydrofolate synthase (COG0285; EC 6.3.2.12;EC 6.3.2.17): EFA46_RS06615 (WP_123074055.1, 834 aa)
  7,8-dihydropteroate + L-glutamate + ATP = 7,8-dihydrofolate + ADP + phosphate + H(+); (6S)-5,6,7,8-tetrahydrofolyl-(gamma-L-Glu)(n) + L-glutamate + ATP = (6S)-5,6,7,8-tetrahydrofolyl-(gamma-L-Glu)(n+1) + ADP + phosphate + H(+)
Not found in this genome: PhoA (COG1785), FolB (COG1539), FolK (COG0801), FolA (COG0262)
